Target: Wbp4
Organism: Rattus norvegicus (translated from human by orthology)
Evidence: text mining, prediction, high-throughput screens or automatic expansion of pathway diagrams; not curated as such by hand
Identifier: A0A8I5Y9P1

Text-mined or predicted regulation:
1. Transcription factors without a cited paper, each regulates transcription of Wbp4: A6IHU9, Esr1, Ets1, Foxa1, Gata2, Hnf4a, Prdm14, Tfap2c [PAZAR, DoRothEA confidence D]; Egr1 [JASPAR, PAZAR, ReMap, DoRothEA confidence B]; F7EYG9, Irf2, Kmt2a, Rara, Zfp318 [ReMap, DoRothEA confidence D]; Mitf [ARACNe-GTEx, PAZAR, DoRothEA confidence D]; Polr3a, Tbp [ENCODE-proximal]